L-tryptophan biosynthesis in Desulfobacca acetoxidans DSM 11109

Class: Amino-acid biosynthesis. Proteins placed by automatic annotation (unreviewed entries).

Sub-pathway: L-tryptophan from chorismate
Step 1 of 5: anthranilate synthase (EC 4.1.3.27). Genes: trpE (Desac_1832, F2NI46)
  chorismate + L-glutamine = anthranilate + pyruvate + L-glutamate + H(+) [RHEA:21732]
Step 2 of 5: anthranilate phosphoribosyltransferase (EC 2.4.2.18). Genes: trpD (Desac_2676, F2NIL6)
  N-(5-phospho-beta-D-ribosyl)anthranilate + diphosphate = 5-phospho-alpha-D-ribose 1-diphosphate + anthranilate [RHEA:11768]
Step 3 of 5: phosphoribosylanthranilate isomerase (EC 5.3.1.24). Genes: trpF (Desac_2679, F2NIL9)
  N-(5-phospho-beta-D-ribosyl)anthranilate = 1-(2-carboxyphenylamino)-1-deoxy-D-ribulose 5-phosphate [RHEA:21540]
Step 4 of 5: indole-3-glycerol-phosphate synthase (EC 4.1.1.48). Genes: trpC (Desac_2677, F2NIL7)
  1-(2-carboxyphenylamino)-1-deoxy-D-ribulose 5-phosphate + H(+) = (1S,2R)-1-C-(indol-3-yl)glycerol 3-phosphate + CO2 + H2O [RHEA:23476]
Step 5 of 5: tryptophan synthase (EC 4.2.1.20). Genes: trpB (Desac_0739, F2NF63), trpB (Desac_2680, F2NIM0), trpA (Desac_2681, F2NIM1)
  (1S,2R)-1-C-(indol-3-yl)glycerol 3-phosphate + L-serine = D-glyceraldehyde 3-phosphate + L-tryptophan + H2O [RHEA:10532]
